Organism: Ananas comosus
Source: MapMan bin assignment (PLAZA 5.0)

Factor (2):
LOC109713373, LOC109726383

Factor (2):
LOC109724947, LOC109727798

Factor (2):
Aco022994, LOC109707462

Factor (2):
- Aco023597
- LOC109719845 (elongation factor P)

MapMan bin: Protein biosynthesis > organelle machinery > translation elongation
Identifier: 17.7.4
Parent bin: Protein biosynthesis > organelle machinery
Child terms with annotated genes: Protein biosynthesis > organelle machinery > translation elongation > elongation factor (EF-Tu) (2); Protein biosynthesis > organelle machinery > translation elongation > elongation factor (EF-Ts) (2); Protein biosynthesis > organelle machinery > translation elongation > elongation factor (EF-G) (2); Protein biosynthesis > organelle machinery > translation elongation > elongation factor (EF-P) (2)
